# Oxidative phosphorylation - Pyrolobus fumarii
KEGG pathway pfm00190
Organism: Pyrolobus fumarii (Prokaryotes > Archaea > Thermoproteota > Pyrolobus)
The steps and any description are KEGG's general ones. This genome's genes are matched to them by orthology.
Class: Metabolism > Energy metabolism

[Reactions]
- Succinate + Quinone => Fumarate + Hydroquinone. Quinone + Succinate <=> Hydroquinone + Fumarate (R02164, EC 1.3.5.1). Catalysed by succinate dehydrogenase flavoprotein subunit: Pyrfu_1277; succinate dehydrogenase iron-sulfur subunit: Pyrfu_1278; succinate dehydrogenase cytochrome b subunit: Pyrfu_1279.
- Ubiquinone + NADH + H+ => Ubiquinol + NAD+. Ubiquinone + NADH + H+ + 4 H+ <=> Ubiquinol + NAD+ + 4 H+ (R11945, EC 7.1.1.2). Catalysed by NADH-quinone oxidoreductase subunit A: Pyrfu_0865; NADH-quinone oxidoreductase subunit B: Pyrfu_0038; NADH-quinone oxidoreductase subunit C: Pyrfu_1086; NADH-quinone oxidoreductase subunit I: Pyrfu_1879; NADH-quinone oxidoreductase subunit J: Pyrfu_1878; NADH-quinone oxidoreductase subunit K: Pyrfu_1877; NADH-quinone oxidoreductase subunit L: Pyrfu_1875; NADH-quinone oxidoreductase subunit M: Pyrfu_1876; NADH-quinone oxidoreductase subunit N: Pyrfu_1874.

[Other genes on the map]
- Pyrfu_0149: FAD-dependent pyridine nucleotide-disulfide oxidoreductase [K03885; EC 1.6.5.9]
- Pyrfu_1538: UbiA prenyltransferase [K02257; EC 2.5.1.141]
- Pyrfu_0866: ATP synthase, A subunit [K02117; EC 7.1.2.2, 7.2.2.1]
- Pyrfu_1363: ATP synthase, B subunit [K02118]
- Pyrfu_1986: V-type ATPase, D subunit [K02120]
- Pyrfu_0058: H+transporting two-sector ATPase E subunit [K02121]
- Pyrfu_0059: Vacuolar H+transporting two-sector ATPase F subunit [K02122]
- Pyrfu_0263: hypothetical protein [K02107]
- Pyrfu_0060: V-type ATPase 116 kDa subunit [K02123]
- Pyrfu_1584: Inorganic diphosphatase [K01507; EC 3.6.1.1]

[Compounds on the reference map, across all species]
H2O; ATP; NAD+; NADH; Oxygen; ADP; Orthophosphate; Diphosphate; Succinate; H+; Fumarate; Triphosphate
